Siroheme biosynthesis in Kribbella turkmenica

Class: Porphyrin-containing compound metabolism. Proteins placed by automatic annotation (unreviewed entries).

Sub-pathway: sirohydrochlorin from precorrin-2
Step 1 of 1: precorrin-2 dehydrogenase (EC 1.3.1.76). Genes: cobA (E1218_35155, A0A4R4WCB3)
  precorrin-2 + NAD(+) = sirohydrochlorin + NADH + 2 H(+) [RHEA:15613]
